Organism: endosymbiont of Galathealinum brachiosum. Proteins placed by automatic annotation (unreviewed entries).

Member: glucosamine-1-phosphate N-acetyltransferase (EC 2.3.1.157); UDP-N-acetylglucosamine diphosphorylase (EC 2.7.7.23). Genes: glmU (DIZ80_10640, A0A370DCU8)
  alpha-D-glucosamine 1-phosphate + acetyl-CoA = N-acetyl-alpha-D-glucosamine 1-phosphate + CoA + H(+) [RHEA:13725]
  N-acetyl-alpha-D-glucosamine 1-phosphate + UTP + H(+) = UDP-N-acetyl-alpha-D-glucosamine + diphosphate [RHEA:13509]
Member: UDP-3-O-(3-hydroxymyristoyl)glucosamine N-acyltransferase (EC 2.3.1.191). Genes: lpxD (DIZ80_02290, A0A370DM88)
  a UDP-3-O-[(3R)-3-hydroxyacyl]-alpha-D-glucosamine + a (3R)-hydroxyacyl-[ACP] = a UDP-2-N,3-O-bis[(3R)-3-hydroxyacyl]-alpha-D-glucosamine + holo-[ACP] + H(+) [RHEA:53836]
Member: lipid-A-disaccharide synthase (EC 2.4.1.182). Genes: lpxB (DIZ80_02310, A0A370DL25)
  a lipid X + a UDP-2-N,3-O-bis[(3R)-3-hydroxyacyl]-alpha-D-glucosamine = a lipid A disaccharide + UDP + H(+) [RHEA:67828]

Pathway: LPS lipid A biosynthesis (bacterial outer membrane biogenesis) in endosymbiont of Galathealinum brachiosum.
